# Biosynthesis of various plant secondary metabolites - Aceticella autotrophica
KEGG pathway aaut00999
Organism: Aceticella autotrophica (Prokaryotes > Bacteria > Clostridia > Aceticella)
Genes are placed on KEGG's reference pathway by orthology. The organism may not use every step.
Only part of this genome's gene assignments is listed here.
Class: Metabolism > Biosynthesis of other secondary metabolites

## Reactions
* L-Methionine => S-Adenosyl-L-methionine. Orthophosphate + Diphosphate + S-Adenosyl-L-methionine <=> ATP + L-Methionine + H2O (R00177, EC 2.5.1.6). Catalysed by S-adenosylmethionine synthetase: ACETAC_03535.
* 3-Dehydroshikimate => 3,5-Dehydroshikimate. 3-Dehydroshikimate + NADP+ <=> 3,5-Dehydroshikimate + NADPH + H+ (R12885, EC 1.1.1.25). Catalysed by shikimate dehydrogenase: aroE (ACETAC_06345).
